Methane metabolism in Burkholderia glumae (strain BGR1)
Subsystem of Path2Models BMID000000141058, a genome-scale metabolic model of Burkholderia glumae (strain BGR1). It holds 33 reactions and 80 genes.
The model assigns no subsystems; reactions are grouped by the KEGG pathway of their KEGG reaction, so a group may be only a fragment of its pathway. Arrows are two-way because the pipeline did not curate directions.

1. D-fructose-1,6-bisphosphate D-glyceraldehyde-3-phosphate-lyase (glycerone-phosphate-forming) (MNXR2184_i), EC 4.1.2.13
   D-fructofuranose 1,6-bisphosphate(4-) <-> D-glyceraldehyde 3-phosphate + glycerone phosphate  (intracellular)
   Genes: bglu_1g29760 or MetaCyc_GJI5_3987_MONOMER or MetaCyc_GJI5_3025_MONOMER

2. ATP:glycerone phosphotransferase (MNXR1537_i), EC 2.7.1.29
   H(+) + ADP + glycerone phosphate <-> ATP + glycerone  (intracellular)
   Genes: bglu_1g07120 or MetaCyc_GJI5_731_MONOMER

3. D-Fructose-1,6-bisphosphate 1-phosphohydrolase (MNXR39683_i), EC 3.1.3.11
   H2O + D-fructofuranose 1,6-bisphosphate(4-) <-> beta-D-fructofuranose 6-phosphate(2-) + phosphate  (intracellular)
   Genes: bglu_1g08410 or MetaCyc_GJI5_864_MONOMER

4. ATP:D-fructose-6-phosphate 1-phosphotransferase (MNXR39694_i), EC 2.7.1.11
   H(+) + D-fructofuranose 1,6-bisphosphate(4-) + ADP <-> ATP + beta-D-fructofuranose 6-phosphate(2-)  (intracellular)
   Genes: bglu_1g08410

5. 3-Phosphoserine:2-oxoglutarate aminotransferase (MNXR32268_i), EC 2.6.1.52
   2-oxoglutarate + O-phospho-L-serine <-> 3-phospho-hydroxypyruvate + L-glutamate  (intracellular)
   Genes: bglu_1g08750 or MetaCyc_GJI5_898_MONOMER

6. 3-Phospho-D-glycerate:NAD+ 2-oxidoreductase (MNXR4184_i), EC 1.1.1.95
   H(+) + NADH(2-) + 3-phospho-hydroxypyruvate <-> 3-phospho-D-glycerate + NAD(+)  (intracellular)
   Genes: bglu_1g34150 or MetaCyc_GJI5_1660_MONOMER

7. 2-Phospho-D-glycerate 2,3-phosphomutase (MNXR4195_i), EC 5.4.2.1, 5.4.2.4
   3-phospho-D-glycerate <-> 2-phospho-D-glycerate  (intracellular)
   Genes: bglu_1g05750 or bglu_1g25710 or bglu_1g31790 or MetaCyc_GJI5_5179_MONOMER or MetaCyc_GJI5_5457_MONOMER or MetaCyc_GJI5_592_MONOMER or MetaCyc_GJI5_2619_MONOMER or MetaCyc_GJI5_3230_MONOMER

8. 2-phospho-D-glycerate hydro-lyase (phosphoenolpyruvate-forming) (MNXR1898_i), EC 4.2.1.11
   H2O + phosphoenolpyruvate <-> 2-phospho-D-glycerate  (intracellular)
   Genes: bglu_1g24510 or MetaCyc_GJI5_2492_MONOMER

9. ATP:(R)-glycerate 2-phosphotransferase (MNXR2757_i), EC 2.7.1.165, 2.7.1.31
   H(+) + 2-phospho-D-glycerate + ADP <-> D-glycerate + ATP  (intracellular)
   Genes: MetaCyc_GJI5_1382_MONOMER

10. D-Glycerate:NAD+ 2-oxidoreductase (MNXR2769_i), EC 1.1.1.26, 1.1.1.29, 1.1.1.79, 1.1.1.81
   H(+) + NADH(2-) + 3-hydroxypyruvate <-> D-glycerate + NAD(+)  (intracellular)
   Genes: bglu_1g32580 or bglu_2g10310

11. (S)-malate:NAD+ oxidoreductase (MNXR3464_i), EC 1.1.1.299, 1.1.1.37, 1.1.1.38
   H(+) + NADH(2-) + oxaloacetate <-> NAD(+) + (S)-malate  (intracellular)
   Genes: bglu_2g08210

12. (S)-Malate:CoA ligase (ADP-forming) (MNXR9750_i), EC 6.2.1.9
   CoA + ATP + (S)-malate <-> (S)-malyl-CoA + ADP + phosphate  (intracellular)
   Genes: MetaCyc_GJI5_3043_MONOMER

13. (3S)-3-carboxy-3-hydroxypropanoyl-CoA glyoxylate-lyase (acetyl-CoA-forming) (MNXR7109_i), EC 4.1.3.24
   acetyl-CoA(4-) + glyoxylate <-> (S)-malyl-CoA  (intracellular)

14. Formaldehyde:NAD+ oxidoreductase (MNXR651_i), EC 1.2.1.22, 1.2.1.24, 1.2.1.3, 1.2.1.32, 1.2.1.46, 1.5.1.12
   H2O + formaldehyde + NAD(+) <-> 2 H(+) + NADH(2-) + formate  (intracellular)
   Genes: bglu_2g05800 or MetaCyc_GJI5_1544_MONOMER

15. Formate:NAD+ oxidoreductase (MNXR2200_i), EC 1.2.1.2
   formate + NAD(+) <-> NADH(2-) + CO(2)  (intracellular)
   Genes: bglu_1g08570 or bglu_1g08580 or bglu_1g08590 or bglu_1g08600 or bglu_2g08630 or bglu_2g08640 or bglu_2g08650 or bglu_2g08660 or MetaCyc_GJI5_4363_MONOMER or MetaCyc_GJI5_4365_MONOMER or MetaCyc_GJI5_4889_MONOMER or MetaCyc_GJI5_880_MONOMER or MetaCyc_GJI5_881_MONOMER or MetaCyc_GJI5_882_MONOMER or MetaCyc_GJI5_883_MONOMER or MetaCyc_GJI5_1530_MONOMER

16. phosphate:oxaloacetate carboxy-lyase (adding phosphate;phosphoenolpyruvate-forming) (MNXR4381_i), EC 4.1.1.31
   H(+) + oxaloacetate + phosphate <-> CO(2) + H2O + phosphoenolpyruvate  (intracellular)
   Genes: bglu_1g27940 or bglu_1g11130

17. pyruvate:ferredoxin 2-oxidoreductase (CoA-acetylating) (MNXR56605_i), EC 1.2.7.-, 1.2.7.1
   H(+) + CO(2) + reduced ferredoxin + acetyl-CoA(4-) <-> CoA + oxidized ferredoxin + pyruvate  (intracellular)
   Genes: bglu_1g10580 or bglu_1g10690 or bglu_1g19920 or bglu_1g24790 or bglu_1g24800 or bglu_1g24810 or bglu_2g02670

18. ATP:pyruvate,water phosphotransferase (MNXR4414_i), EC 2.7.9.2
   H2O + pyruvate + ATP <-> 2 H(+) + AMP + phosphoenolpyruvate + phosphate  (intracellular)
   Genes: bglu_1g12900 or bglu_1g29770 or MetaCyc_GJI5_1325_MONOMER

19. formate:NADP+ oxidoreductase (MNXR6148_i), EC 1.2.1.2, 1.2.1.43
   formate + NADP(+) <-> CO(2) + NADPH  (intracellular)
   Genes: bglu_1g08570 or bglu_1g08580 or bglu_1g08590 or bglu_1g08600 or bglu_2g08630 or bglu_2g08640 or bglu_2g08650 or bglu_2g08660 or MetaCyc_GJI5_4363_MONOMER or MetaCyc_GJI5_4365_MONOMER or MetaCyc_GJI5_881_MONOMER or MetaCyc_GJI5_882_MONOMER or MetaCyc_GJI5_883_MONOMER

20. S-(hydroxymethyl)glutathione dehydrogenase (MNXR2062_i), EC 1.-.-.-, 1.1.1.284
   H(+) + NADH(2-) + S-formylglutathionate(1-) <-> S-(hydroxymethyl)glutathione(1-) + NAD(+)  (intracellular)
   Genes: bglu_1g29580

21. S-(hydroxymethyl)glutathione synthase (MNXR2064_i), EC 4.4.1.22
   formaldehyde + glutathione <-> S-(hydroxymethyl)glutathione(1-)  (intracellular)

22. Methane,NADH:oxygen oxidoreductase (hydroxylating) (MNXR6057_i), EC 1.14.13.25
   H(+) + NADH(2-) + dioxygen + methane <-> methanol + H2O + NAD(+)  (intracellular)
   Genes: bglu_2g04840

23. methanol:NAD+ oxidoreductase (MNXR640_i), EC 1.1.1.244
   H(+) + NADH(2-) + formaldehyde <-> methanol + NAD(+)  (intracellular)
   Genes: bglu_1g00120 or bglu_1g22650 or bglu_2g19650 or bglu_2g21370

24. Methanol:oxygen oxidereductase (MNXR10335_i), EC 1.1.3.13
   hydrogen peroxide + formaldehyde <-> methanol + dioxygen  (intracellular)
   Genes: bglu_1g00120 or bglu_1g22650 or bglu_2g19650 or bglu_2g21370

25. methanol:ferricytochrome-c oxidoreductase (MNXR14745_i), EC 1.1.2.7
   2 H(+) + 2 ferrocytochrome c + formaldehyde <-> methanol + 2 ferricytochrome c  (intracellular)
   Genes: bglu_1g00120 or bglu_1g22650 or bglu_2g19650 or bglu_2g21370

26. S-Formylglutathione hydrolase (MNXR4826_i), EC 3.1.2.12
   H2O + S-formylglutathionate(1-) <-> H(+) + formate + glutathione  (intracellular)
   Genes: bglu_1g29570 or MetaCyc_GJI5_3006_MONOMER

27. O-phospho-L-serine phosphohydrolase (MNXR4486_i), EC 3.1.3.2, 3.1.3.26, 3.1.3.3, 3.1.3.8
   H2O + O-phospho-L-serine <-> L-serine + phosphate  (intracellular)
   Genes: bglu_1g15960 or MetaCyc_GJI5_1631_MONOMER

28. 5,10-Methylenetetrahydrofolate:glycine hydroxymethyltransferase (MNXR2619_i), EC 2.1.2.1
   (6R)-5,10-methylenetetrahydrofolate + H2O + glycine <-> L-serine + (6S)-5,6,7,8-tetrahydrofolate  (intracellular)
   Genes: bglu_1g06780 or bglu_1g01030 or MetaCyc_GJI5_3820_MONOMER or MetaCyc_GJI5_5648_MONOMER or MetaCyc_GJI5_697_MONOMER

29. 5,10-methylenetetrahydromethanopterin:glycine hydroxymethyltransferase (MNXR18595_i), EC 2.1.2.-, 2.1.2.1
   H2O + glycine + 5,10-methylenetetrahydromethanopterin(3-) <-> L-serine + 5,6,7,8-tetrahydromethanopterin(3-)  (intracellular)
   Genes: bglu_1g06780

30. L-Serine:glyoxylate aminotransferase (MNXR5465_i), EC 2.6.1.45
   L-serine + glyoxylate <-> glycine + 3-hydroxypyruvate  (intracellular)
   Genes: bglu_1g06780

31. acetyl-CoA:phosphate acetyltransferase (MNXR4502_i), EC 2.3.1.8
   CoA + acetyl phosphate(2-) <-> acetyl-CoA(4-) + phosphate  (intracellular)
   Genes: bglu_2g20330 or MetaCyc_GJI5_231_MONOMER

32. Acetate:CoA ligase (AMP-forming) (MNXR453_i), EC 6.2.1.1
   diphosphate(3-) + AMP + acetyl-CoA(4-) <-> CoA + acetate + ATP  (intracellular)
   Genes: bglu_1g11900 or bglu_1g25360 or bglu_2g06270 or bglu_2g22010 or MetaCyc_GJI5_2579_MONOMER

33. ATP:acetate phosphotransferase (MNXR390_i), EC 2.7.2.1, 2.7.2.15
   acetyl phosphate(2-) + ADP <-> acetate + ATP  (intracellular)
   Genes: bglu_2g20350 or MetaCyc_GJI5_5538_MONOMER